L-cysteine biosynthesis I

Organism: Oryza nivara
Source: OnivaraCyc enzyme list, placed on PMN pathways by enzyme name (computationally predicted pathway/genome database)

Reaction steps:
1. L-serine + acetyl-CoA => O-acetyl-L-serine + coenzyme A (EC 2.3.1.30; SERINE-O-ACETTRAN-RXN)
   enzyme: serine acetyltransferase, encoded by ONIVA01G33380, ONIVA05G24540, ONIVA02G09370, ONIVA02G06670, ONIVA03G06720, ONIVA03G02310
2. O-acetyl-L-serine + hydrogen sulfide => L-cysteine + acetate + H+ (EC 2.5.1.47; ACSERLY-RXN)
   enzyme: O-acetylserine sulfhydrylase, encoded by ONIVA11G03380, ONIVA12G18300, ONIVA10G02790, ONIVA10G02800, ONIVA01G52180, ONIVA03G35410, ONIVA03G09220, ONIVA01G39900, ONIVA06G22460, ONIVA06G22480

Genes (16): ONIVA01G33380, ONIVA05G24540, ONIVA02G09370, ONIVA02G06670, ONIVA03G06720, ONIVA03G02310, ONIVA11G03380, ONIVA12G18300, ONIVA10G02790, ONIVA10G02800, ONIVA01G52180, ONIVA03G35410, ONIVA03G09220, ONIVA01G39900, ONIVA06G22460, ONIVA06G22480

Identifier: CYSTSYN-PWY
Pathway class: L-cysteine Biosynthesis
Linked pathways: L-cysteine -> L-methionine biosynthesis I; L-serine -> L-serine biosynthesis I
Evidence in the reference record: experimental

Summary (from the reference record of this pathway):
Cysteine biosynthesis represents the final step of sulfate assimilatory reduction and the sole entry point of reduced sulfur into an organic form in plants. Serine provides the amino acid backbone for cysteine synthesis which proceeds via the acetyl-activated intermediate O-acetylserine. Cysteine is not only a protein constituent, but a substrate for methionine biosynthesis, and a precursor for the synthesis of essential molecules such as glutathione, thiamine, biotin and coenzyme A. Both enzymes and the whole pathway occur in plastids, cytosol, and mitochondria. There are possible cross-talk and compensation of cysteine biosynthesis among the three subcellular locations[PMID 17293560]. Regulation mechanisms (reviewed in[PMID 16386330]): SAT activity limits the rate of cysteine formation. The cytosolic SAT isoforms are feedback inhibited by cysteine. In addition, SAT activity is regulated via the cysteine synthase complex (CSC) which consists of a dimmer of homotrimer SAT and a homodimer OAS-TL. By forming the complex, SAT becomes active whereas OAS-TL becomes inactive. When sulfide is in limited supply and OAS accumulates, it triggers the dissociation of the CSC complex. Thus SAT becomes inactive and consequently the consumption of serine and acetyl-CoA stops. The Arabidopsis genome contains five SAT genes and nine OAS-TL genes. SAT1, 3 and 5 are the predominantly expressed isoforms. The high Km of SAT2 and 4 suggests these two isoforms not likely important for cysteine biosynthesis in vivo[PMID 15579666]. OAS-TL A1, B and C are the three most expressed OAS-TL genes and the activities of the three isoforms have been characterized[PMID 10940562].
